A KEGG organism pathway
Organism: Bradyrhizobium symbiodeficiens (Prokaryotes > Bacteria > Alphaproteobacteria > Bradyrhizobium)
Derived from the reference map by orthology, which does not show that the pathway is active here.

Reaction sequence 1
Step 1: 5-Phospho-alpha-D-ribose 1-diphosphate + L-Glutamine => 5-Phosphoribosylamine. 5-Phosphoribosylamine + Diphosphate + L-Glutamate <=> L-Glutamine + 5-Phospho-alpha-D-ribose 1-diphosphate + H2O (R01072, EC 2.4.2.14). Catalysed by amidophosphoribosyltransferase: purF (CIT39_12130).
Step 2: 5-Phosphoribosylamine => 5'-Phosphoribosylglycinamide. ATP + 5-Phosphoribosylamine + Glycine <=> ADP + Orthophosphate + 5'-Phosphoribosylglycinamide (R04144, EC 6.3.4.13). Catalysed by phosphoribosylamine---glycine ligase: purD (CIT39_02325).
Step 3: 5'-Phosphoribosylglycinamide => 5'-Phosphoribosyl-N-formylglycinamide. 10-Formyltetrahydrofolate + 5'-Phosphoribosylglycinamide <=> Tetrahydrofolate + 5'-Phosphoribosyl-N-formylglycinamide (R04325, EC 2.1.2.2). Catalysed by phosphoribosylglycinamide formyltransferase 1: purN (CIT39_12505).
Step 4: 5'-Phosphoribosyl-N-formylglycinamide => 2-(Formamido)-N1-(5'-phosphoribosyl)acetamidine. ATP + 5'-Phosphoribosyl-N-formylglycinamide + L-Glutamine + H2O <=> ADP + Orthophosphate + 2-(Formamido)-N1-(5'-phosphoribosyl)acetamidine + L-Glutamate (R04463, EC 6.3.5.3). Catalysed by phosphoribosylformylglycinamidine synthase subunit PurS: purS (CIT39_19965); phosphoribosylformylglycinamidine synthase subunit PurQ / glutaminase: purQ (CIT39_19955); phosphoribosylformylglycinamidine synthase subunit PurL: purL (CIT39_19940).
Step 5: 2-(Formamido)-N1-(5'-phosphoribosyl)acetamidine => Aminoimidazole ribotide. ATP + 2-(Formamido)-N1-(5'-phosphoribosyl)acetamidine <=> ADP + Orthophosphate + Aminoimidazole ribotide (R04208, EC 6.3.3.1). Catalysed by phosphoribosylformylglycinamidine cyclo-ligase: purM (CIT39_12500).
Step 6: Aminoimidazole ribotide => 5-Carboxyamino-1-(5-phospho-D-ribosyl)imidazole. ATP + Aminoimidazole ribotide + HCO3- <=> ADP + Orthophosphate + 5-Carboxyamino-1-(5-phospho-D-ribosyl)imidazole (R07404, EC 6.3.4.18). Catalysed by 5-(carboxyamino)imidazole ribonucleotide synthase: CIT39_25830.
Step 7: 5-Carboxyamino-1-(5-phospho-D-ribosyl)imidazole <=> 1-(5-Phospho-D-ribosyl)-5-amino-4-imidazolecarboxylate (R07405, EC 5.4.99.18). Catalysed by 5-(carboxyamino)imidazole ribonucleotide mutase: purE (CIT39_25825).
Step 8: 1-(5-Phospho-D-ribosyl)-5-amino-4-imidazolecarboxylate <=> 1-(5'-Phosphoribosyl)-5-amino-4-(N-succinocarboxamide)-imidazole. ATP + 1-(5-Phospho-D-ribosyl)-5-amino-4-imidazolecarboxylate + L-Aspartate <=> ADP + Orthophosphate + 1-(5'-Phosphoribosyl)-5-amino-4-(N-succinocarboxamide)-imidazole (R04591, EC 6.3.2.6). Catalysed by phosphoribosylaminoimidazole-succinocarboxamide synthase: CIT39_30415, purC (CIT39_19970).
Step 9: 1-(5'-Phosphoribosyl)-5-amino-4-(N-succinocarboxamide)-imidazole <=> 1-(5'-Phosphoribosyl)-5-amino-4-imidazolecarboxamide. 1-(5'-Phosphoribosyl)-5-amino-4-(N-succinocarboxamide)-imidazole <=> Fumarate + 1-(5'-Phosphoribosyl)-5-amino-4-imidazolecarboxamide (R04559, EC 4.3.2.2). Catalysed by adenylosuccinate lyase: purB (CIT39_19805).
Step 10: 1-(5'-Phosphoribosyl)-5-amino-4-imidazolecarboxamide => 1-(5'-Phosphoribosyl)-5-formamido-4-imidazolecarboxamide. 10-Formyltetrahydrofolate + 1-(5'-Phosphoribosyl)-5-amino-4-imidazolecarboxamide <=> Tetrahydrofolate + 1-(5'-Phosphoribosyl)-5-formamido-4-imidazolecarboxamide (R04560, EC 2.1.2.3). Catalysed by phosphoribosylaminoimidazolecarboxamide formyltransferase / IMP cyclohydrolase: purH (CIT39_31565).
Step 11: 1-(5'-Phosphoribosyl)-5-formamido-4-imidazolecarboxamide <=> IMP. IMP + H2O <=> 1-(5'-Phosphoribosyl)-5-formamido-4-imidazolecarboxamide (R01127, EC 3.5.4.10). Catalysed by phosphoribosylaminoimidazolecarboxamide formyltransferase / IMP cyclohydrolase: purH.

Reaction sequence 2 (genes listed for only part of it)
Step 1: AMP => IMP. Reaction R00181. No gene is listed for this step.
Step 2: IMP => Inosine. IMP + H2O <=> Inosine + Orthophosphate (R01126, EC 3.1.3.5). Catalysed by 5'-nucleotidase: CIT39_07070; 5'/3'-nucleotidase: surE (CIT39_15475).
Step 3: From the substrate of step 1: AMP => Adenosine. AMP + H2O <=> Adenosine + Orthophosphate (R00183, EC 3.1.3.5). Catalysed by 5'-nucleotidase: CIT39_07070; 5'/3'-nucleotidase: surE.
Step 4: Adenosine => Inosine. Adenosine + H2O <=> Inosine + Ammonia (R01560, EC 3.5.4.4). Catalysed by purine-nucleoside/S-methyl-5'-thioadenosine phosphorylase / adenosine deaminase: pgeF (CIT39_02590).
Step 5: Inosine <=> Hypoxanthine. Inosine + Orthophosphate <=> Hypoxanthine + alpha-D-Ribose 1-phosphate (R01863, EC 2.4.2.1). Catalysed by purine-nucleoside/S-methyl-5'-thioadenosine phosphorylase / adenosine deaminase: pgeF.
Step 6: Hypoxanthine => Xanthine. Hypoxanthine + NAD+ + H2O <=> Xanthine + NADH + H+ (R01768, EC 1.17.1.4). Catalysed by xanthine dehydrogenase YagR molybdenum-binding subunit: CIT39_04050, CIT39_09510; xanthine dehydrogenase YagS FAD-binding subunit: CIT39_04045, CIT39_09515; xanthine dehydrogenase small subunit: CIT39_22600; xanthine dehydrogenase YagT iron-sulfur-binding subunit: CIT39_04040, CIT39_09520.
Step 7: Xanthine => Urate. Xanthine + NAD+ + H2O <=> Urate + NADH + H+ (R02103, EC 1.17.1.4). Catalysed by xanthine dehydrogenase YagR molybdenum-binding subunit: CIT39_04050, CIT39_09510; xanthine dehydrogenase YagS FAD-binding subunit: CIT39_04045, CIT39_09515; xanthine dehydrogenase small subunit: CIT39_22600; xanthine dehydrogenase YagT iron-sulfur-binding subunit: CIT39_04040, CIT39_09520.

Reaction sequence 3
Step 1: IMP => Xanthosine 5'-phosphate. IMP + NAD+ + H2O <=> Xanthosine 5'-phosphate + NADH + H+ (R01130, EC 1.1.1.205). Catalysed by IMP dehydrogenase: guaB (CIT39_11810).
Step 2: Xanthosine 5'-phosphate => GMP. ATP + Xanthosine 5'-phosphate + Ammonia <=> AMP + Diphosphate + GMP (R01230, EC 6.3.5.2). Catalysed by GMP synthase (glutamine-hydrolysing): guaA (CIT39_11870), CIT39_31695. Alternatively: ATP + Xanthosine 5'-phosphate + L-Glutamine + H2O <=> AMP + Diphosphate + GMP + L-Glutamate (R01231, EC 6.3.5.2). Catalysed by GMP synthase (glutamine-hydrolysing): guaA, CIT39_31695.
Step 3: GMP <=> GDP. ATP + GMP <=> ADP + GDP (R00332, EC 2.7.4.8). Catalysed by guanylate kinase: gmk (CIT39_12290).
Step 4: GDP <=> GTP. ATP + GDP <=> ADP + GTP (R00330, EC 2.7.4.6). Catalysed by nucleoside-diphosphate kinase: ndk (CIT39_12430).

Reaction sequence 4
Step 1: IMP => N6-(1,2-Dicarboxyethyl)-AMP. GTP + IMP + L-Aspartate <=> GDP + Orthophosphate + N6-(1,2-Dicarboxyethyl)-AMP (R01135, EC 6.3.4.4). Catalysed by adenylosuccinate synthase: CIT39_25550.
Step 2: N6-(1,2-Dicarboxyethyl)-AMP => AMP. N6-(1,2-Dicarboxyethyl)-AMP <=> Fumarate + AMP (R01083, EC 4.3.2.2). Catalysed by adenylosuccinate lyase: purB.
Step 3: AMP <=> ADP. ATP + AMP <=> 2 ADP (R00127, EC 2.7.4.3). Catalysed by adenylate kinase: CIT39_18240.
Step 4: ADP <=> ATP. ATP + NDP <=> ADP + Nucleoside triphosphate (R00331, EC 2.7.4.6). Catalysed by nucleoside-diphosphate kinase: ndk.

Reaction sequence 5
Step 1: GMP => Guanosine. GMP + H2O <=> Guanosine + Orthophosphate (R01227, EC 3.1.3.5). Catalysed by 5'-nucleotidase: CIT39_07070; 5'/3'-nucleotidase: surE.
Step 2: Guanosine <=> Guanine. Guanosine + Orthophosphate <=> Guanine + alpha-D-Ribose 1-phosphate (R02147, EC 2.4.2.1). Catalysed by purine-nucleoside/S-methyl-5'-thioadenosine phosphorylase / adenosine deaminase: pgeF.
Step 3: Guanine => Xanthine. Guanine + H2O <=> Xanthine + Ammonia (R01676, EC 3.5.4.3). Catalysed by guanine deaminase: guaD (CIT39_11425).
Step 4: Xanthine => Urate. Reaction R02103 (CIT39_04050, CIT39_09510, CIT39_04045, CIT39_09515, CIT39_22600, CIT39_04040, CIT39_09520), as in step 7 of reaction sequence 2.

Reaction sequence 6 (genes listed for only part of it)
Step 1: Xanthine => Urate. Reaction R02103 (CIT39_04050, CIT39_09510, CIT39_04045, CIT39_09515, CIT39_22600, CIT39_04040, CIT39_09520), as in step 7 of reaction sequence 2.
Step 2: Urate => 5-Hydroxyisourate. Urate + NADH + H+ + Oxygen <=> 5-Hydroxyisourate + NAD+ + H2O (R09514, EC 1.14.13.113). Catalysed by FAD-dependent urate hydroxylase: CIT39_09930.
Step 3: 5-Hydroxyisourate => 5-Hydroxy-2-oxo-4-ureido-2,5-dihydro-1H-imidazole-5-carboxylate. 5-Hydroxyisourate + H2O <=> 5-Hydroxy-2-oxo-4-ureido-2,5-dihydro-1H-imidazole-5-carboxylate (R06601, EC 3.5.2.17). Catalysed by 5-hydroxyisourate hydrolase: CIT39_10475.
Step 4: 5-Hydroxy-2-oxo-4-ureido-2,5-dihydro-1H-imidazole-5-carboxylate => (S)-Allantoin. 5-Hydroxy-2-oxo-4-ureido-2,5-dihydro-1H-imidazole-5-carboxylate <=> (S)-Allantoin + CO2 (R06604, EC 4.1.1.97). Catalysed by 2-oxo-4-hydroxy-4-carboxy-5-ureidoimidazoline decarboxylase: uraD (CIT39_21955).
Step 5: (S)-Allantoin <=> Allantoate. (S)-Allantoin + H2O <=> Allantoate (R02425, EC 3.5.2.5). Catalysed by allantoinase: puuE (CIT39_21960).
Step 6: Allantoate <=> Urea. Reaction R02422. No gene is listed for this step.

Reaction sequence 7
Step 1: ADP => dADP. dADP + Thioredoxin disulfide + H2O <=> Thioredoxin + ADP (R02017, EC 1.17.4.1). Catalysed by ribonucleoside-diphosphate reductase alpha chain: CIT39_13115.
Step 2: dADP <=> dATP. ATP + dADP <=> ADP + dATP (R01137, EC 2.7.4.6). Catalysed by nucleoside-diphosphate kinase: ndk.
Step 3: New starting compound: GDP => dGDP. dGDP + Thioredoxin disulfide + H2O <=> GDP + Thioredoxin (R02019, EC 1.17.4.1). Catalysed by ribonucleoside-diphosphate reductase alpha chain: CIT39_13115.
Step 4: dGDP <=> dGTP. ATP + dGDP <=> ADP + dGTP (R01857, EC 2.7.4.6). Catalysed by nucleoside-diphosphate kinase: ndk.
Step 5: New starting compound: CDP => dCDP. dCDP + Thioredoxin disulfide + H2O <=> Thioredoxin + CDP (R02024, EC 1.17.4.1). Catalysed by ribonucleoside-diphosphate reductase alpha chain: CIT39_13115.
Step 6: dCDP => dCTP. ATP + dCDP <=> ADP + dCTP (R02326, EC 2.7.4.6). Catalysed by nucleoside-diphosphate kinase: ndk.
Step 7: New starting compound: UDP => dUDP. dUDP + Thioredoxin disulfide + H2O <=> Thioredoxin + UDP (R02018, EC 1.17.4.1). Catalysed by ribonucleoside-diphosphate reductase alpha chain: CIT39_13115.
Step 8: dUDP => dUTP. ATP + dUDP <=> ADP + dUTP (R02331, EC 2.7.4.6). Catalysed by nucleoside-diphosphate kinase: ndk.

Further reactions
D-Ribose 5-phosphate => 5-Phospho-alpha-D-ribose 1-diphosphate. ATP + D-Ribose 5-phosphate <=> AMP + 5-Phospho-alpha-D-ribose 1-diphosphate (R01049, EC 2.7.6.1). Catalysed by ribose-phosphate pyrophosphokinase: CIT39_02580, CIT39_09150.
1-(5'-Phosphoribosyl)-5-amino-4-imidazolecarboxamide <=> 5-Amino-4-imidazolecarboxyamide. 1-(5'-Phosphoribosyl)-5-amino-4-imidazolecarboxamide + Diphosphate <=> 5-Amino-4-imidazolecarboxyamide + 5-Phospho-alpha-D-ribose 1-diphosphate (R04378, EC 2.4.2.7). Catalysed by adenine phosphoribosyltransferase: CIT39_05705.
AMP => Adenine. AMP + H2O <=> Adenine + D-Ribose 5-phosphate (R00182, EC 3.2.2.4). Catalysed by AMP nucleosidase: CIT39_27500.
Adenine => Hypoxanthine. Adenine + H2O <=> Hypoxanthine + Ammonia (R01244, EC 3.5.4.2). Catalysed by adenine deaminase: CIT39_09450.
dAMP <=> dADP. ATP + dAMP <=> ADP + dADP (R01547, EC 2.7.4.3). Catalysed by adenylate kinase: CIT39_18240.
dAMP <=> Deoxyadenosine. dAMP + H2O <=> Deoxyadenosine + Orthophosphate (R02088, EC 3.1.3.5, 3.1.3.89). Catalysed by 5'-nucleotidase: CIT39_07070; 5'/3'-nucleotidase: surE; 5'-nucleotidase: CIT39_06050.
AMP <=> Adenine. AMP + Diphosphate <=> Adenine + 5-Phospho-alpha-D-ribose 1-diphosphate (R00190, EC 2.4.2.7). Catalysed by adenine phosphoribosyltransferase: CIT39_05705.
Adenosine <=> Adenine. Adenosine + Orthophosphate <=> Adenine + alpha-D-Ribose 1-phosphate (R01561, EC 2.4.2.1). Catalysed by purine-nucleoside/S-methyl-5'-thioadenosine phosphorylase / adenosine deaminase: pgeF.
Xanthine => Xanthosine 5'-phosphate. Xanthosine 5'-phosphate + Diphosphate <=> Xanthine + 5-Phospho-alpha-D-ribose 1-diphosphate (R02142, EC 2.4.2.22). Catalysed by xanthine phosphoribosyltransferase: gpt (CIT39_19410).
Xanthosine 5'-phosphate => Xanthosine. Xanthosine 5'-phosphate + H2O <=> Xanthosine + Orthophosphate (R02719, EC 3.1.3.5). Catalysed by 5'-nucleotidase: CIT39_07070; 5'/3'-nucleotidase: surE.
(S)-Allantoin <=> (R)(-)-Allantoin (R03925, EC 5.1.99.3). Catalysed by allantoin racemase: CIT39_19205, CIT39_10505.
Allantoate => (S)-Ureidoglycine. Allantoate + H2O <=> (S)-Ureidoglycine + Ammonia + CO2 (R02423, EC 3.5.3.9). Catalysed by allantoate deiminase: CIT39_21905.
Urea => HCO3- + Ammonia. Urea + 2 H2O <=> HCO3- + 2 Ammonia (R13420, EC 3.5.1.5). Catalysed by urease subunit alpha: ureC (CIT39_26790), ureC (CIT39_18695); urease subunit beta: CIT39_26800; urease subunit gamma: CIT39_26805; urease subunit gamma/beta: ureB (CIT39_18700).
ATP => AMP. ATP + H2O <=> AMP + Diphosphate (R00087, EC 3.6.1.9). Catalysed by nucleoside triphosphate diphosphatase: mazG (CIT39_14285).
ATP => 3',5'-Cyclic AMP. ATP <=> 3',5'-Cyclic AMP + Diphosphate (R00089, EC 4.6.1.1). Catalysed by adenylate cyclase: CIT39_06995, CIT39_04255, CIT39_03675, CIT39_16815, CIT39_04580, CIT39_01770, CIT39_19535, CIT39_19575, CIT39_27565, CIT39_16845, CIT39_02045.
3',5'-Cyclic AMP => AMP. 3',5'-Cyclic AMP + H2O <=> AMP (R00191, EC 3.1.4.53). Catalysed by 3',5'-cyclic-AMP phosphodiesterase: CIT39_08515, CIT39_12580.
Guanine => GMP. GMP + Diphosphate <=> Guanine + 5-Phospho-alpha-D-ribose 1-diphosphate (R01229, EC 2.4.2.22). Catalysed by xanthine phosphoribosyltransferase: gpt.
dGTP => dGMP. dGTP + H2O <=> dGMP + Diphosphate (R01855, EC 3.6.1.-). Catalysed by XTP/dITP diphosphohydrolase: rdgB (CIT39_31115).
dGMP <=> Deoxyguanosine. dGMP + H2O <=> Deoxyguanosine + Orthophosphate (R01968, EC 3.1.3.5, 3.1.3.89). Catalysed by 5'-nucleotidase: CIT39_07070; 5'/3'-nucleotidase: surE; 5'-nucleotidase: CIT39_06050.
dGMP <=> dGDP. ATP + dGMP <=> ADP + dGDP (R02090, EC 2.7.4.8). Catalysed by guanylate kinase: gmk.
N6-Succino-2-amino-2'-deoxyadenylate => dZMP. N6-Succino-2-amino-2'-deoxyadenylate <=> dZMP + Fumarate (R12851, EC 4.3.2.2). Catalysed by adenylosuccinate lyase: purB.
dZMP => dZDP. dZMP + ATP <=> dZDP + ADP (R12852, EC 2.7.4.8). Catalysed by guanylate kinase: gmk.
dZDP => dZTP. dZDP + ATP <=> dZTP + ADP (R12853, EC 2.7.4.6). Catalysed by nucleoside-diphosphate kinase: ndk.
dGTP => Deoxyguanosine. dGTP + H2O <=> Deoxyguanosine + Triphosphate (R01856, EC 3.1.5.1). Catalysed by dGTPase: CIT39_15535.
GTP => GMP. GTP + H2O <=> GMP + Diphosphate (R00426, EC 3.6.1.9). Catalysed by nucleoside triphosphate diphosphatase: mazG.
GTP => Guanosine 3'-diphosphate 5'-triphosphate. ATP + GTP <=> AMP + Guanosine 3'-diphosphate 5'-triphosphate (R00429, EC 2.7.6.5). Catalysed by GTP diphosphokinase / guanosine-3',5'-bis(diphosphate) 3'-diphosphatase: CIT39_16940.
Guanosine 3'-diphosphate 5'-triphosphate <=> Guanosine 3',5'-bis(diphosphate). Guanosine 3'-diphosphate 5'-triphosphate + H2O <=> Guanosine 3',5'-bis(diphosphate) + Orthophosphate (R03409, EC 3.6.1.11, 3.6.1.40). Catalysed by exopolyphosphatase / guanosine-5'-triphosphate,3'-diphosphate pyrophosphatase: CIT39_11795, ppx (CIT39_12480).
Guanosine 3',5'-bis(diphosphate) <=> GDP. Guanosine 3',5'-bis(diphosphate) + H2O <=> GDP + Diphosphate (R00336, EC 3.1.7.2). Catalysed by GTP diphosphokinase / guanosine-3',5'-bis(diphosphate) 3'-diphosphatase: CIT39_16940; guanosine-3',5'-bis(diphosphate) 3'-pyrophosphohydrolase: CIT39_26795.
GTP => 3',5'-Cyclic GMP. GTP <=> 3',5'-Cyclic GMP + Diphosphate (R00434, EC 4.6.1.1). Catalysed by adenylate cyclase: CIT39_06995, CIT39_04255, CIT39_03675, CIT39_16815, CIT39_04580, CIT39_01770, CIT39_19535, CIT39_19575, CIT39_27565, CIT39_16845, CIT39_02045.
IDP <=> ITP. ATP + IDP <=> ADP + ITP (R00722, EC 2.7.4.6). Catalysed by nucleoside-diphosphate kinase: ndk.
ITP => IMP. ITP + H2O <=> IMP + Diphosphate (R00720, EC 3.6.1.66). Catalysed by XTP/dITP diphosphohydrolase: rdgB; nucleoside triphosphate diphosphatase: mazG.
alpha-D-Ribose 1-phosphate <=> D-Ribose 5-phosphate (R01057, EC 5.4.2.2). Catalysed by phosphoglucomutase: pgm (CIT39_05215); phosphomannomutase / phosphoglucomutase: CIT39_28750.
XTP => Xanthosine 5'-phosphate. XTP + H2O <=> Xanthosine 5'-phosphate + Diphosphate (R02720, EC 3.6.1.66). Catalysed by XTP/dITP diphosphohydrolase: rdgB.
dIDP <=> dITP. ATP + dIDP <=> ADP + dITP (R03530, EC 2.7.4.6). Catalysed by nucleoside-diphosphate kinase: ndk.
dITP => 2'-Deoxyinosine 5'-phosphate. dITP + H2O <=> 2'-Deoxyinosine 5'-phosphate + Diphosphate (R03531, EC 3.6.1.66). Catalysed by XTP/dITP diphosphohydrolase: rdgB.
2',3'-Cyclic AMP => 3'-AMP. 2',3'-Cyclic AMP + H2O <=> 3'-AMP (R03537, EC 3.1.4.16). Catalysed by 2',3'-cyclic-nucleotide 2'-phosphodiesterase: CIT39_26410.
3'-AMP => Adenosine. 3'-AMP + H2O <=> Adenosine + Orthophosphate (R01562, EC 3.1.3.6). Catalysed by 5'/3'-nucleotidase: surE.
2',3'-Cyclic GMP => Guanosine 3'-phosphate. 2',3'-Cyclic GMP + H2O <=> Guanosine 3'-phosphate (R05135, EC 3.1.4.16). Catalysed by 2',3'-cyclic-nucleotide 2'-phosphodiesterase: CIT39_26410.
Guanosine 3'-phosphate => Guanosine. Guanosine 3'-phosphate + H2O <=> Guanosine + Orthophosphate (R02148, EC 3.1.3.6). Catalysed by 5'/3'-nucleotidase: surE.
Sulfate => Adenylyl sulfate. ATP + Sulfate <=> Diphosphate + Adenylyl sulfate (R00529, EC 2.7.7.4). Catalysed by bifunctional enzyme CysN/CysC: cysC (CIT39_26695); sulfate adenylyltransferase subunit 2: cysD (CIT39_26690).
Adenylyl sulfate => 3'-Phosphoadenylyl sulfate. ATP + Adenylyl sulfate <=> ADP + 3'-Phosphoadenylyl sulfate (R00509, EC 2.7.1.25). Catalysed by bifunctional enzyme CysN/CysC: cysC.

The pathway described above: Purine metabolism - Bradyrhizobium symbiodeficiens
KEGG pathway bsym00230
Class: Metabolism > Nucleotide metabolism

Modules complete in this genome
De novo purine biosynthesis, PRPP + glutamine => IMP (M00048)
Adenine ribonucleotide biosynthesis, IMP => ADP,ATP (M00049)
Guanine ribonucleotide biosynthesis, IMP => GDP,GTP (M00050)
PRPP biosynthesis, ribose-5P => PRPP (M00005)
Guanine ribonucleotide degradation, GMP => Urate (M00959)
Adenine ribonucleotide degradation, AMP => Urate (M00958)
